Organism: Vogesella XCS3, genome GCF_020616155.1 (Betaproteobacteria); 13 of 14 orthologous groups of one pathway present.

- GlnS, Glutamyl-tRNA synthetase (COG0008; EC 6.1.1.17): LCH97_RS00545 (WP_227302890.1, 461 aa), LCH97_RS06150 (WP_227304085.1, 561 aa), LCH97_RS07860 (WP_227304817.1, 300 aa)
  tRNA(Glu) + L-glutamate + ATP = L-glutamyl-tRNA(Glu) + AMP + diphosphate
- HemA, Glutamyl-tRNA reductase (COG0373; EC 1.2.1.70): LCH97_RS11490 (WP_227301805.1, 417 aa)
  (S)-4-amino-5-oxopentanoate + tRNA(Glu) + NADP(+) = L-glutamyl-tRNA(Glu) + NADPH + H(+)
- HemL, Glutamate-1-semialdehyde aminotransferase (COG0001; EC 5.4.3.8): LCH97_RS03875 (WP_227303493.1, 455 aa), LCH97_RS13230 (WP_227302102.1, 425 aa)
  (S)-4-amino-5-oxopentanoate = 5-aminolevulinate
- HemB, Delta-aminolevulinic acid dehydratase (porphobilinogen synthase) (COG0113; EC 4.2.1.24): LCH97_RS08840 (WP_147682830.1, 333 aa)
  2 5-aminolevulinate = porphobilinogen + 2 H2O + H(+)
- HemC, Porphobilinogen deaminase (COG0181; EC 2.5.1.61): LCH97_RS13635 (WP_227302166.1, 311 aa)
  4 porphobilinogen + H2O = hydroxymethylbilane + 4 NH4(+)
- HemD, Uroporphyrinogen-III synthase (COG1587; EC 4.2.1.75): LCH97_RS13630 (WP_227302165.1, 242 aa)
  hydroxymethylbilane = uroporphyrinogen III + H2O
- HemE, Uroporphyrinogen-III decarboxylase (COG0407; EC 4.1.1.37): LCH97_RS09370 (WP_227301499.1, 353 aa)
  uroporphyrinogen III + 4 H(+) = coproporphyrinogen III + 4 CO2
- HemF, Coproporphyrinogen III oxidase, oxygen-dependent (COG0408; EC 1.3.3.3): LCH97_RS14615 (WP_227302326.1, 302 aa)
  coproporphyrinogen III + O2 + 2 H(+) = protoporphyrinogen IX + 2 CO2 + 2 H2O
- HemN, Coproporphyrinogen III oxidase, SAM-dependent (COG0635; EC 1.3.98.3): LCH97_RS15370 (WP_227302450.1, 418 aa), LCH97_RS16895 (WP_017510076.1, 468 aa)
  coproporphyrinogen III + 2 S-adenosyl-L-methionine = protoporphyrinogen IX + 2 5'-deoxyadenosine + 2 L-methionine + 2 CO2
- HemY, Protoporphyrinogen IX oxidase (COG1232; EC 1.3.3.4): LCH97_RS13075 (WP_227302074.1, 532 aa)
  protoporphyrinogen IX + 3 O2 = protoporphyrin IX + 3 H2O2
- HemJ, Protoporphyrinogen oxidase HemJ (COG1981; EC 1.3.99.-): LCH97_RS13205 (WP_227302097.1, 138 aa)
- HemH, Protoheme ferro-lyase (ferrochelatase) (COG0276; EC 4.99.1.1): LCH97_RS03765 (WP_227303472.1, 361 aa)
- CysG2, Siroheme synthase (precorrin-2 oxidase/ferrochelatase domain) (COG1648; EC 1.3.1.76): LCH97_RS14725 (WP_255619232.1, 474 aa)
  precorrin-2 + NAD(+) = sirohydrochlorin + NADH + 2 H(+)
Not found in this genome: FldA (COG0716)

Pathway or system: Heme biosynthesis.
